Protein lipoylation via exogenous pathway in Ancylostoma duodenale

Class: Protein modification. Proteins placed by automatic annotation (unreviewed entries).

Other members. Genes: ANCDUO_17991 (A0A0C2C6L1), ANCDUO_09610 (A0A0C2CTD8), ANCDUO_17992 (A0A0C2FZ24)
